Citrate cycle (TCA cycle) - Puma concolor (puma)
KEGG pathway pcoo00020
Organism: Puma concolor (puma) (Eukaryotes > Animals > Mammals > Carnivora)
Derived from the reference map by orthology, which does not show that the pathway is active here.
Class: Metabolism > Carbohydrate metabolism

[Citrate cycle (TCA cycle, Krebs cycle) (module M00009, complete in this genome)]
1. Acetyl-CoA + Oxaloacetate <=> Citrate. Citrate + CoA <=> Acetyl-CoA + H2O + Oxaloacetate (R00351, EC 2.3.3.1). Catalysed by citrate synthase: CS (112863661).
2. Citrate <=> Isocitrate. Citrate <=> cis-Aconitate + H2O (R01325, EC 4.2.1.3). Catalysed by aconitate hydratase: ACO2 (112863945), ACO1 (112871835). Then: Isocitrate <=> cis-Aconitate + H2O (R01900, EC 4.2.1.3). Catalysed by aconitate hydratase: ACO2, ACO1. Alternatively: Citrate <=> Isocitrate (R01324, EC 4.2.1.3). Catalysed by aconitate hydratase: ACO2, ACO1.
3. Isocitrate => 2-Oxoglutarate. Isocitrate + NADP+ <=> Oxalosuccinate + NADPH + H+ (R01899, EC 1.1.1.42). Catalysed by isocitrate dehydrogenase: IDH1 (112848784), IDH2 (112855372). Then: Oxalosuccinate <=> 2-Oxoglutarate + CO2 (R00268, EC 1.1.1.42). Catalysed by isocitrate dehydrogenase: IDH1, IDH2. Alternatively: Isocitrate + NADP+ <=> 2-Oxoglutarate + CO2 + NADPH + H+ (R00267, EC 1.1.1.42). Catalysed by isocitrate dehydrogenase: IDH1, IDH2. Alternatively: Isocitrate + NAD+ <=> 2-Oxoglutarate + CO2 + NADH + H+ (R00709, EC 1.1.1.41). Catalysed by isocitrate dehydrogenase (NAD+): IDH3A (112856068), IDH3G (112864951), IDH3B (112868802), IDH3G (112870839).
4. 2-Oxoglutarate + Enzyme N6-(lipoyl)lysine => [Dihydrolipoyllysine-residue succinyltransferase] S-succinyldihydrolipoyllysine. 2-Oxoglutarate + Thiamin diphosphate <=> 3-Carboxy-1-hydroxypropyl-ThPP + CO2 (R00621, EC 1.2.4.2). Catalysed by 2-oxoglutarate dehydrogenase E1 component: OGDHL (112854438), OGDH (112859873). Then: 3-Carboxy-1-hydroxypropyl-ThPP + Enzyme N6-(lipoyl)lysine <=> [Dihydrolipoyllysine-residue succinyltransferase] S-succinyldihydrolipoyllysine + Thiamin diphosphate (R03316, EC 1.2.4.2). Catalysed by 2-oxoglutarate dehydrogenase E1 component: OGDHL, OGDH. Alternatively: 2-Oxoglutarate + Enzyme N6-(lipoyl)lysine <=> [Dihydrolipoyllysine-residue succinyltransferase] S-succinyldihydrolipoyllysine + CO2 (R01700, EC 1.2.4.2). Catalysed by 2-oxoglutarate dehydrogenase E1 component: OGDHL, OGDH.
5. [Dihydrolipoyllysine-residue succinyltransferase] S-succinyldihydrolipoyllysine <=> Succinyl-CoA + Enzyme N6-(dihydrolipoyl)lysine. Succinyl-CoA + Enzyme N6-(dihydrolipoyl)lysine <=> CoA + [Dihydrolipoyllysine-residue succinyltransferase] S-succinyldihydrolipoyllysine (R02570, EC 2.3.1.61). Catalysed by 2-oxoglutarate dehydrogenase E2 component (dihydrolipoamide succinyltransferase): DLST (112856096).
6. Enzyme N6-(dihydrolipoyl)lysine <=> Enzyme N6-(lipoyl)lysine. Enzyme N6-(dihydrolipoyl)lysine + NAD+ <=> Enzyme N6-(lipoyl)lysine + NADH + H+ (R07618, EC 1.8.1.4). Catalysed by dihydrolipoyl dehydrogenase: DLD (112867065).
7. Succinyl-CoA <=> Succinate. GTP + Succinate + CoA <=> GDP + Orthophosphate + Succinyl-CoA (R00432, EC 6.2.1.4). Catalysed by succinyl-CoA synthetase alpha subunit: SUCLG1 (112868876); succinyl-CoA synthetase beta subunit: SUCLG2 (112853037), SUCLA2 (112860358). Alternatively: ITP + Succinate + CoA <=> IDP + Orthophosphate + Succinyl-CoA (R00727, EC 6.2.1.4). Catalysed by succinyl-CoA synthetase alpha subunit: SUCLG1; succinyl-CoA synthetase beta subunit: SUCLG2, SUCLA2.
8. Succinate <=> Fumarate. Quinone + Succinate <=> Hydroquinone + Fumarate (R02164, EC 1.3.5.1). Catalysed by succinate dehydrogenase (ubiquinone) flavoprotein subunit: SDHA (112860213); succinate dehydrogenase (ubiquinone) iron-sulfur subunit: SDHB (112871838); succinate dehydrogenase (ubiquinone) cytochrome b560 subunit: SDHC (112851739); succinate dehydrogenase (ubiquinone) membrane anchor subunit: 112860597, SDHD (112865224).
9. Fumarate <=> (S)-Malate. (S)-Malate <=> Fumarate + H2O (R01082, EC 4.2.1.2). Catalysed by fumarate hydratase, class II: FH (112863184).
10. (S)-Malate <=> Oxaloacetate. (S)-Malate + NAD+ <=> Oxaloacetate + NADH + H+ (R00342, EC 1.1.1.37). Catalysed by malate dehydrogenase: MDH1 (112868859); malate dehydrogenase: MDH2 (112859992).

[Pyruvate oxidation, pyruvate => acetyl-CoA (module M00307, complete in this genome)]
1. Pyruvate + Thiamin diphosphate => 2-(alpha-Hydroxyethyl)thiamine diphosphate. Pyruvate + Thiamin diphosphate <=> 2-(alpha-Hydroxyethyl)thiamine diphosphate + CO2 (R00014, EC 1.2.4.1). Catalysed by pyruvate dehydrogenase E1 component subunit alpha: PDHA2 (112858492), PDHA1 (112871680); pyruvate dehydrogenase E1 component subunit beta: PDHB (112852567).
2. 2-(alpha-Hydroxyethyl)thiamine diphosphate + Enzyme N6-(lipoyl)lysine <=> [Dihydrolipoyllysine-residue acetyltransferase] S-acetyldihydrolipoyllysine + Thiamin diphosphate (R03270, EC 1.2.4.1). Catalysed by pyruvate dehydrogenase E1 component subunit alpha: PDHA2, PDHA1; pyruvate dehydrogenase E1 component subunit beta: PDHB.
3. [Dihydrolipoyllysine-residue acetyltransferase] S-acetyldihydrolipoyllysine <=> Acetyl-CoA + Enzyme N6-(dihydrolipoyl)lysine. Acetyl-CoA + Enzyme N6-(dihydrolipoyl)lysine <=> CoA + [Dihydrolipoyllysine-residue acetyltransferase] S-acetyldihydrolipoyllysine (R02569, EC 2.3.1.12). Catalysed by pyruvate dehydrogenase E2 component (dihydrolipoyllysine-residue acetyltransferase): DLAT (112865533).
Alternative to steps 1-3: Pyruvate => Acetyl-CoA. Pyruvate + CoA + NAD+ <=> Acetyl-CoA + CO2 + NADH + H+ (R00209, EC 1.2.1.104). Catalysed by pyruvate dehydrogenase E1 component subunit alpha: PDHA2, PDHA1; pyruvate dehydrogenase E1 component subunit beta: PDHB; dihydrolipoyl dehydrogenase: DLD; pyruvate dehydrogenase E2 component (dihydrolipoyllysine-residue acetyltransferase): DLAT.
4. Enzyme N6-(dihydrolipoyl)lysine <=> Enzyme N6-(lipoyl)lysine. Reaction R07618 (DLD), as in step 6 of module M00009.

[Further reactions]
Acetyl-CoA + Oxaloacetate <=> Citrate. ATP + Citrate + CoA <=> ADP + Orthophosphate + Acetyl-CoA + Oxaloacetate (R00352, EC 2.3.3.8). Catalysed by ATP citrate (pro-S)-lyase: ACLY (112854159).
Oxaloacetate => Phosphoenolpyruvate. GTP + Oxaloacetate <=> GDP + Phosphoenolpyruvate + CO2 (R00431, EC 4.1.1.32). Catalysed by phosphoenolpyruvate carboxykinase (GTP): PCK2 (112855409), PCK1 (112868904).
Oxaloacetate => Phosphoenolpyruvate. ITP + Oxaloacetate <=> IDP + Phosphoenolpyruvate + CO2 (R00726, EC 4.1.1.32). Catalysed by phosphoenolpyruvate carboxykinase (GTP): PCK2, PCK1.
Pyruvate => Oxaloacetate. ATP + Pyruvate + HCO3- <=> ADP + Orthophosphate + Oxaloacetate (R00344, EC 6.4.1.1). Catalysed by pyruvate carboxylase: PC (112851957).

[Modules complete in this genome]
Citrate cycle, first carbon oxidation, oxaloacetate => 2-oxoglutarate (M00010)
Citrate cycle, second carbon oxidation, 2-oxoglutarate => oxaloacetate (M00011)
Gluconeogenesis, oxaloacetate => fructose-6P (M00003)
Citrate cycle (TCA cycle, Krebs cycle) (M00009)
Pyruvate oxidation, pyruvate => acetyl-CoA (M00307)
